MapMan bin: RNA biosynthesis > RNA polymerase II-dependent transcription > pre-initiation complex > TATA box-binding protein (TBP) regulation > NC2 regulator complex > alpha component
Species: Cyanidioschyzon merolae
Database: MapMan bin assignment (Mercator4 X4, Ensembl Plants 39)
Identifier: 15.3.2.7.1.1
Parent bin: RNA biosynthesis > RNA polymerase II-dependent transcription > pre-initiation complex > TATA box-binding protein (TBP) regulation > NC2 regulator complex

Genes assigned to this bin (1):
- CMT396C
